# RNA processing > pre-mRNA splicing > U12-type-intron-specific minor spliceosome > U11/U12 small nuclear ribonucleoprotein particle (snRNP) > RNA chaperone (U11/U12-31K)

Organism: Setaria viridis
Source: MapMan bin assignment (PLAZA 5.0)

Genes assigned to this bin (1):
- LOC117844925 (uncharacterized LOC117844925)

Identifier: 16.2.4.2.3
Parent bin: RNA processing > pre-mRNA splicing > U12-type-intron-specific minor spliceosome > U11/U12 small nuclear ribonucleoprotein particle (snRNP)
